MapMan bin: Redox homeostasis > glutathione-based redox regulation > glutathione degradation > oxoprolinase
Species: Durio zibethinus
Database: MapMan bin assignment (PLAZA 5.0)
Identifier: 10.3.2.2
Parent bin: Redox homeostasis > glutathione-based redox regulation > glutathione degradation

Genes assigned to this bin (2):
- Duzib132G1189
- Duzib248G1173
